Glyoxylate and dicarboxylate metabolism - Caldimonas aquatica
KEGG pathway saqa00630
Organism: Caldimonas aquatica (Prokaryotes > Bacteria > Betaproteobacteria > Caldimonas)
Derived from the reference map by orthology, which does not show that the pathway is active here.
Class: Metabolism > Carbohydrate metabolism

Glyoxylate cycle (module M00012, complete in this genome)
Step 1: Acetyl-CoA + Oxaloacetate <=> Citrate. Citrate + CoA <=> Acetyl-CoA + H2O + Oxaloacetate (R00351, EC 2.3.3.1). Catalysed by citrate synthase: OMP39_05470.
Step 2: Citrate <=> cis-Aconitate. Citrate <=> cis-Aconitate + H2O (R01325, EC 4.2.1.3). Catalysed by aconitate hydratase: acnA (OMP39_05395); aconitate hydratase 2 / 2-methylisocitrate dehydratase: acnB (OMP39_05400).
Step 3: cis-Aconitate <=> Isocitrate. Isocitrate <=> cis-Aconitate + H2O (R01900, EC 4.2.1.3). Catalysed by aconitate hydratase: acnA; aconitate hydratase 2 / 2-methylisocitrate dehydratase: acnB.
Step 4: Isocitrate => Glyoxylate. Isocitrate <=> Succinate + Glyoxylate (R00479, EC 4.1.3.1). Catalysed by isocitrate/methylisocitrate lyase: aceA (OMP39_07130).
Step 5: Acetyl-CoA + Glyoxylate <=> (S)-Malate. (S)-Malate + CoA <=> Acetyl-CoA + H2O + Glyoxylate (R00472, EC 2.3.3.9). Catalysed by malate synthase: OMP39_00840.
Step 6: (S)-Malate <=> Oxaloacetate. (S)-Malate + NAD+ <=> Oxaloacetate + NADH + H+ (R00342, EC 1.1.1.37). Catalysed by malate dehydrogenase: OMP39_05435.

Further reactions
Acetyl-CoA => Acetoacetyl-CoA. 2 Acetyl-CoA <=> CoA + Acetoacetyl-CoA (R00238, EC 2.3.1.9). Catalysed by acetyl-CoA C-acetyltransferase: OMP39_07230, OMP39_12675, OMP39_04950, OMP39_07925.
Acetoacetyl-CoA => (R)-3-Hydroxybutanoyl-CoA. (R)-3-Hydroxybutanoyl-CoA + NADP+ <=> Acetoacetyl-CoA + NADPH + H+ (R01977, EC 1.1.1.36). Catalysed by acetoacetyl-CoA reductase: phbB (OMP39_07235), phbB (OMP39_07585).
2-Phosphoglycolate => Glycolate. 2-Phosphoglycolate + H2O <=> Glycolate + Orthophosphate (R01334, EC 3.1.3.18). Catalysed by phosphoglycolate phosphatase: OMP39_02820, gph (OMP39_13720).
Glycolate + Oxygen <=> Glyoxylate + Hydrogen peroxide (R00475, EC 1.1.3.15). Catalysed by glycolate dehydrogenase FAD-linked subunit: OMP39_14025; glycolate dehydrogenase FAD-binding subunit: glcE (OMP39_14020); glycolate dehydrogenase iron-sulfur subunit: glcF (OMP39_14015).
Glycine => L-Serine. 5,10-Methylenetetrahydrofolate + Glycine + H2O <=> Tetrahydrofolate + L-Serine (R00945, EC 2.1.2.1). Catalysed by glycine hydroxymethyltransferase: OMP39_10360.
Hydroxypyruvate => D-Glycerate. D-Glycerate + NAD+ <=> Hydroxypyruvate + NADH + H+ (R01388, EC 1.1.1.81). Catalysed by glyoxylate/hydroxypyruvate/2-ketogluconate reductase: OMP39_06610.
Hydroxypyruvate => D-Glycerate. D-Glycerate + NADP+ <=> Hydroxypyruvate + NADPH + H+ (R01392, EC 1.1.1.79, 1.1.1.81). Catalysed by glyoxylate/hydroxypyruvate/2-ketogluconate reductase: OMP39_06610.
Glycine => Ammonia. Glycine + Tetrahydrofolate + NAD+ <=> 5,10-Methylenetetrahydrofolate + Ammonia + CO2 + NADH + H+ (R01221, EC 1.4.1.27). Catalysed by glycine cleavage system P protein (glycine dehydrogenase): gcvP (OMP39_09680); dihydrolipoyl dehydrogenase: lpdA (OMP39_06495), lpdA (OMP39_08745); glycine cleavage system T protein (aminomethyltransferase): gcvT (OMP39_09670); glycine cleavage system H protein: gcvH (OMP39_09675).
Formate <=> CO2. Formate + NAD+ <=> H+ + CO2 + NADH (R00519, EC 1.17.1.9). Catalysed by formate dehydrogenase major subunit: OMP39_12605, OMP39_05105, fdhF (OMP39_14410); formate dehydrogenase iron-sulfur subunit: fdh3B (OMP39_12610), fdh3B (OMP39_05110); formate dehydrogenase subunit gamma: OMP39_05120; formate dehydrogenase beta subunit: OMP39_14405.
Glycolate <=> Glyoxylate. Glycolate + NADP+ <=> Glyoxylate + NADPH + H+ (R00465, EC 1.1.1.79). Catalysed by glyoxylate/hydroxypyruvate/2-ketogluconate reductase: OMP39_06610.
Glycolate => Glyoxylate. Glycolate + Acceptor <=> Glyoxylate + Reduced acceptor (R00476, EC 1.1.99.14). Catalysed by glycolate dehydrogenase FAD-linked subunit: OMP39_14025; glycolate dehydrogenase FAD-binding subunit: glcE; glycolate dehydrogenase iron-sulfur subunit: glcF.
D-Glycerate => 2-Phospho-D-glycerate. D-Glycerate + ATP <=> 2-Phospho-D-glycerate + ADP (R08572, EC 2.7.1.165). Catalysed by glycerate 2-kinase: OMP39_11185.
Acetate => Acetyl-CoA. ATP + Acetate + CoA <=> AMP + Diphosphate + Acetyl-CoA (R00235, EC 6.2.1.1). Catalysed by acetyl-CoA synthetase: OMP39_04240, acs (OMP39_09930).
4-Hydroxy-2-oxoglutarate <=> Pyruvate + Glyoxylate (R00470, EC 4.1.3.42). Catalysed by 2-dehydro-3-deoxyphosphogluconate aldolase / (4S)-4-hydroxy-2-oxoglutarate aldolase: OMP39_10300.
N-Formylderivatives => Formate. 10-Formyltetrahydrofolate + H2O <=> Formate + Tetrahydrofolate (R00944, EC 3.5.1.10). Catalysed by formyltetrahydrofolate deformylase: purU (OMP39_14310).
N-Formylderivatives => Formate. L-Formylkynurenine + H2O <=> Formate + L-Kynurenine (R01959, EC 3.5.1.9). Catalysed by arylformamidase: kynB (OMP39_10940).
meso-Tartaric acid <=> 2-Hydroxy-3-oxosuccinate. meso-Tartaric acid + NAD+ <=> 2-Hydroxy-3-oxosuccinate + NADH + H+ (R02545, EC 1.1.1.93). Catalysed by tartrate dehydrogenase/decarboxylase / D-malate dehydrogenase: OMP39_06655.
(R,R)-Tartaric acid <=> 2-Hydroxy-3-oxosuccinate. (R,R)-Tartaric acid + NAD+ <=> 2-Hydroxy-3-oxosuccinate + NADH + H+ (R06180, EC 1.1.1.93). Catalysed by tartrate dehydrogenase/decarboxylase / D-malate dehydrogenase: OMP39_06655.

Modules complete in this genome
Glyoxylate cycle (M00012)
Glycine cleavage system (M00621)
